Pathway: Oxidative phosphorylation - Cytobacillus dafuensis
KEGG pathway bda00190
Organism: Cytobacillus dafuensis (Prokaryotes > Bacteria > Bacilli > Cytobacillus)
The steps and any description are KEGG's general ones. This genome's genes are matched to them by orthology.
Only part of this genome's gene assignments is listed here.
Class: Metabolism > Energy metabolism

[Reactions]
Succinate + Quinone => Fumarate + Hydroquinone. Quinone + Succinate <=> Hydroquinone + Fumarate (R02164, EC 1.3.5.1). Catalysed by succinate dehydrogenase flavoprotein subunit: sdhA (FSZ17_17145); succinate dehydrogenase iron-sulfur subunit: sdhB (FSZ17_17140).
Ubiquinone + NADH + H+ => Ubiquinol + NAD+. Ubiquinone + NADH + H+ + 4 H+ <=> Ubiquinol + NAD+ + 4 H+ (R11945, EC 7.1.1.2). Catalysed by NADH-quinone oxidoreductase subunit B: FSZ17_21915; NADH-quinone oxidoreductase subunit H: nuoH (FSZ17_21900); NADH-quinone oxidoreductase subunit I: nuoI (FSZ17_21895); NADH-quinone oxidoreductase subunit K: nuoK (FSZ17_21885); NADH-quinone oxidoreductase subunit L: nuoL (FSZ17_21880); NADH-quinone oxidoreductase subunit N: nuoN (FSZ17_21870).

[Other genes on the map]
atpB (FSZ17_21965): F-type H+-transporting ATPase subunit a [K02108]
atpE (FSZ17_21960): F-type H+-transporting ATPase subunit c [K02110]
atpA (FSZ17_21945): F-type H+/Na+-transporting ATPase subunit alpha [K02111; EC 7.1.2.2, 7.2.2.1]
FSZ17_21950: F0F1 ATP synthase subunit delta [K02113]
ctaF (FSZ17_09170): cytochrome c oxidase subunit IV [K02277; EC 7.1.1.9]
qoxA (FSZ17_08455): cytochrome aa3-600 menaquinol oxidase subunit II [K02826; EC 7.1.1.5]
qoxB (FSZ17_08450): cytochrome aa3-600 menaquinol oxidase subunit I [K02827; EC 7.1.1.5]
qoxD (FSZ17_08440): cytochrome aa3-600 menaquinol oxidase subunit IV [K02829; EC 7.1.1.5]
FSZ17_14885: cytochrome C oxidase Cbb3 [K03888; EC 7.1.1.8]
ppaX (FSZ17_20995): pyrophosphatase PpaX [K06019; EC 3.6.1.1]

[Modules complete in this genome]
Cytochrome bc1 complex respiratory unit (M00151)
Cytochrome c oxidase, prokaryotes (M00155)
Cytochrome aa3-600 menaquinol oxidase (M00416)
F-type ATPase, prokaryotes and chloroplasts (M00157)
